Heme O biosynthesis in Dokdonella fugitiva

Class: Porphyrin-containing compound metabolism. Proteins placed by automatic annotation (unreviewed entries).

Sub-pathway: heme O from protoheme
Step 1 of 1: heme o synthase (EC 2.5.1.141). Genes: cyoE (EV148_103155, A0A4R2IEZ1), cyoE (FHW12_001397, A0A839EX20)
  heme b + (2E,6E)-farnesyl diphosphate + H2O = Fe(II)-heme o + diphosphate [RHEA:28070]
